Target: A6IWD2
Organism: Rattus norvegicus (translated from human by orthology)
Evidence: text mining, prediction, high-throughput screens or automatic expansion of pathway diagrams; not curated as such by hand
Identifier: A6IWD2

Text-mined or predicted regulation:
Transcription factors without a cited paper, each regulates transcription of A6IWD2: A0A8I5ZMQ8, E2f4, Egr1, Esr1, Ets1, Foxa1, Foxp1, Gata3, Runx1, Tfap2c [PAZAR, DoRothEA confidence D]